Pathway: Glutathione metabolism - Marasmius oreades (fairy-ring mushroom)
KEGG pathway more00480
Organism: Marasmius oreades (fairy-ring mushroom) (Eukaryotes > Fungi > Basidiomycetes > Agaricomycetes)
Genes are placed on KEGG's reference pathway by orthology. The organism may not use every step.
Class: Metabolism > Metabolism of other amino acids

Glutathione biosynthesis, glutamate => glutathione (module M00118, partly present):
Step 1: L-Glutamate => gamma-L-Glutamyl-L-cysteine. ATP + L-Glutamate + L-Cysteine <=> ADP + Orthophosphate + gamma-L-Glutamyl-L-cysteine (R00894, EC 6.3.2.2). Catalysed by glutamate---cysteine ligase catalytic subunit: E1B28_000743 (66069819).
Step 2: gamma-L-Glutamyl-L-cysteine => Glutathione. ATP + gamma-L-Glutamyl-L-cysteine + Glycine <=> ADP + Orthophosphate + Glutathione (R00497, EC 6.3.2.3). Catalysed by glutathione synthase: E1B28_004775 (66073851).

Further reactions:
  5-Oxoproline => L-Glutamate. ATP + 5-Oxoproline + 2 H2O <=> ADP + Orthophosphate + L-Glutamate (R00251, EC 3.5.2.9). Catalysed by 5-oxoprolinase (ATP-hydrolysing): E1B28_013264 (66082339).
  NADPH + Glutathione disulfide => NADP+ + Glutathione. 2 Glutathione + NADP+ <=> Glutathione disulfide + NADPH + H+ (R00115, EC 1.8.1.7). Catalysed by glutathione reductase (NADPH): E1B28_002470 (66071546).
  Glutathione => Cys-Gly + L-Glutamate. Glutathione + H2O <=> Cys-Gly + L-Glutamate (R00494, EC 3.4.19.13). Catalysed by gamma-glutamyltranspeptidase / glutathione hydrolase: E1B28_000987 (66070063); gamma-glutamyltranspeptidase / glutathione hydrolase / leukotriene-C4 hydrolase: E1B28_010104 (66079180), E1B28_010106 (66079182).
  Cys-Gly => Glycine + L-Cysteine. Cys-Gly + H2O <=> L-Cysteine + Glycine (R00899, EC 3.4.11.1, 3.4.13.-). Catalysed by cytosol aminopeptidase: E1B28_001930 (66071006), E1B28_001990 (66071066); Cys-Gly metallodipeptidase DUG1: E1B28_006408 (66075484).
  Glutathione + L-Amino acid => (5-L-Glutamyl)-L-amino acid + Cys-Gly. Glutathione + L-Amino acid <=> Cys-Gly + (5-L-Glutamyl)-L-amino acid (R01262, EC 2.3.2.2). Catalysed by gamma-glutamyltranspeptidase / glutathione hydrolase: E1B28_000987; gamma-glutamyltranspeptidase / glutathione hydrolase / leukotriene-C4 hydrolase: E1B28_010104, E1B28_010106.
  RX + Glutathione => R-S-Glutathione. RX + Glutathione <=> Halide + R-S-Glutathione (R03522, EC 2.5.1.18). Catalysed by glutathione S-transferase: E1B28_000131 (66069207), E1B28_000135 (66069211), E1B28_002840 (66071916), E1B28_002855 (66071931), E1B28_003497 (66072573), E1B28_004872 (66073948), E1B28_004964 (66074040), E1B28_005236 (66074312), E1B28_006229 (66075305), E1B28_008174 (66077250), E1B28_009406 (66078482), E1B28_010517 (66079593), E1B28_010563 (66079639), E1B28_010599 (66079675), E1B28_010739 (66079814), E1B28_010787 (66079862), E1B28_012531 (66081606), E1B28_013628 (66082703).
  R-S-Glutathione => R-S-Cysteinylglycine + L-Glutamate. R-S-Glutathione + H2O <=> R-S-Cysteinylglycine + L-Glutamate (R03916, EC 2.3.2.2). Catalysed by gamma-glutamyltranspeptidase / glutathione hydrolase: E1B28_000987; gamma-glutamyltranspeptidase / glutathione hydrolase / leukotriene-C4 hydrolase: E1B28_010104, E1B28_010106.
  R-S-Cysteinylglycine => S-Substituted L-cysteine + Glycine. R-S-Cysteinylglycine + H2O <=> S-Substituted L-cysteine + Glycine (R04951, EC 3.4.11.1, 3.4.13.-). Catalysed by cytosol aminopeptidase: E1B28_001930, E1B28_001990; Cys-Gly metallodipeptidase DUG1: E1B28_006408.
  S-Substituted L-cysteine + Acetyl-CoA => S-Substituted N-acetyl-L-cysteine. Acetyl-CoA + S-Substituted L-cysteine <=> CoA + S-Substituted N-acetyl-L-cysteine (R04950, EC 2.3.1.80). Catalysed by N-acetyltransferase 8: E1B28_005684 (66074760), E1B28_005685 (66074761), E1B28_005701 (66074777), E1B28_006773 (66075849), E1B28_009367 (66078443).
  Glutathione <=> Cys-Gly + 5-Oxoproline (R11861, EC 4.3.2.7). Catalysed by glutathione-specific gamma-glutamylcyclotransferase: E1B28_006489 (66075565).
  Glutathione => Glutathione disulfide. 2 Glutathione + ROOH <=> Glutathione disulfide + H2O + ROH (R12578, EC 1.11.1.27). Catalysed by glutaredoxin/glutathione-dependent peroxiredoxin: E1B28_013252 (66082327).
  Tryparedoxin => Tryparedoxin disulfide. 2'-Deoxyribonucleoside diphosphate + Tryparedoxin disulfide + H2O <=> Ribonucleoside diphosphate + Tryparedoxin (R08363, EC 1.17.4.1). Catalysed by ribonucleoside-diphosphate reductase subunit M1: CDC22 (66081180); ribonucleoside-diphosphate reductase subunit M2: RNR2_1 (66073541), RNR2_2 (66073542).
  Trypanothione => Trypanothione disulfide. 2'-Deoxyribonucleoside diphosphate + Trypanothione disulfide + H2O <=> Ribonucleoside diphosphate + Trypanothione (R08364, EC 1.17.4.1). Catalysed by ribonucleoside-diphosphate reductase subunit M1: CDC22; ribonucleoside-diphosphate reductase subunit M2: RNR2_1, RNR2_2.
  NADP+ => NADPH. Isocitrate + NADP+ <=> 2-Oxoglutarate + CO2 + NADPH + H+ (R00267, EC 1.1.1.42). Catalysed by isocitrate dehydrogenase: E1B28_006319 (66075395).
  NADP+ => NADPH. 6-Phospho-D-gluconate + NADP+ <=> D-Ribulose 5-phosphate + CO2 + NADPH + H+ (R01528, EC 1.1.1.44). Catalysed by 6-phosphogluconate dehydrogenase: DOR14 (66070363).
  NADP+ => NADPH. beta-D-Glucose 6-phosphate + NADP+ <=> D-Glucono-1,5-lactone 6-phosphate + NADPH + H+ (R02736, EC 1.1.1.363, 1.1.1.49). Catalysed by glucose-6-phosphate 1-dehydrogenase: E1B28_004347 (66073423).
  L-Ornithine => Putrescine. L-Ornithine <=> Putrescine + CO2 (R00670, EC 4.1.1.17). Catalysed by ornithine decarboxylase: E1B28_011790 (66080865).
  Putrescine => Spermidine. S-Adenosylmethioninamine + Putrescine <=> 5'-Methylthioadenosine + Spermidine (R01920, EC 2.5.1.16). Catalysed by spermidine synthase / saccharopine dehydrogenase (NADP+, L-glutamate-forming): E1B28_013447 (66082522).
  Cadaverine => Aminopropylcadaverine. S-Adenosylmethioninamine + Cadaverine <=> 5'-Methylthioadenosine + Aminopropylcadaverine (R08359, EC 2.5.1.16). Catalysed by spermidine synthase / saccharopine dehydrogenase (NADP+, L-glutamate-forming): E1B28_013447.
